# Glyoxylate and dicarboxylate metabolism - Desulfitobacterium dichloroeliminans
KEGG pathway ddl00630
Organism: Desulfitobacterium dichloroeliminans (Prokaryotes > Bacteria > Clostridia > Desulfitobacterium)
Genes are placed on KEGG's reference pathway by orthology. The organism may not use every step.
Class: Metabolism > Carbohydrate metabolism

Reactions
Acetyl-CoA => Acetoacetyl-CoA. 2 Acetyl-CoA <=> CoA + Acetoacetyl-CoA (R00238, EC 2.3.1.9). Catalysed by acetyl-CoA C-acetyltransferase: Desdi_1975, Desdi_2706, Desdi_2710, Desdi_3432.
2-Phosphoglycolate => Glycolate. 2-Phosphoglycolate + H2O <=> Glycolate + Orthophosphate (R01334, EC 3.1.3.18). Catalysed by phosphoglycolate phosphatase: Desdi_0858, Desdi_2253.
Glycolate + Oxygen <=> Glyoxylate + Hydrogen peroxide (R00475, EC 1.1.3.15). Catalysed by glycolate dehydrogenase FAD-linked subunit: Desdi_1808, Desdi_3089, Desdi_3090, Desdi_3248; glycolate dehydrogenase iron-sulfur subunit: Desdi_1809, Desdi_3091, Desdi_3247.
Hydrogen peroxide => Oxygen. 2 Hydrogen peroxide <=> Oxygen + 2 H2O (R00009, EC 1.11.1.6). Catalysed by catalase: Desdi_0992.
Glyoxylate + L-Glutamate => 2-Oxoglutarate + Glycine. Glycine + 2-Oxoglutarate <=> Glyoxylate + L-Glutamate (R00372, EC 2.6.1.44, 2.6.1.-). Catalysed by alanine-glyoxylate transaminase / serine-glyoxylate transaminase / serine-pyruvate transaminase: Desdi_3473; 2-aminoadipate transaminase: Desdi_2288.
Glyoxylate => Glycine. L-Alanine + Glyoxylate <=> Pyruvate + Glycine (R00369, EC 2.6.1.44, 2.6.1.-). Catalysed by alanine-glyoxylate transaminase / serine-glyoxylate transaminase / serine-pyruvate transaminase: Desdi_3473; 2-aminoadipate transaminase: Desdi_2288.
Glycine => L-Serine. 5,10-Methylenetetrahydrofolate + Glycine + H2O <=> Tetrahydrofolate + L-Serine (R00945, EC 2.1.2.1). Catalysed by glycine hydroxymethyltransferase: Desdi_3450.
L-Serine + Glyoxylate <=> Hydroxypyruvate + Glycine (R00588, EC 2.6.1.45). Catalysed by alanine-glyoxylate transaminase / serine-glyoxylate transaminase / serine-pyruvate transaminase: Desdi_3473.
Hydroxypyruvate => D-Glycerate. D-Glycerate + NAD+ <=> Hydroxypyruvate + NADH + H+ (R01388, EC 1.1.1.26, 1.1.1.81). Catalysed by glyoxylate reductase: Desdi_1941; glyoxylate/hydroxypyruvate/2-ketogluconate reductase: Desdi_0803.
Hydroxypyruvate => D-Glycerate. D-Glycerate + NADP+ <=> Hydroxypyruvate + NADPH + H+ (R01392, EC 1.1.1.79, 1.1.1.81). Catalysed by glyoxylate/hydroxypyruvate/2-ketogluconate reductase: Desdi_0803.
Glycine => Ammonia. Glycine + Tetrahydrofolate + NAD+ <=> 5,10-Methylenetetrahydrofolate + Ammonia + CO2 + NADH + H+ (R01221, EC 1.4.1.27). Catalysed by glycine cleavage system P protein (glycine dehydrogenase) subunit 1: Desdi_2781; glycine cleavage system P protein (glycine dehydrogenase) subunit 2: Desdi_2780; dihydrolipoyl dehydrogenase: Desdi_2817; glycine cleavage system T protein (aminomethyltransferase): Desdi_2783; glycine cleavage system H protein: Desdi_2782.
Acetyl-CoA + Oxaloacetate <=> Citrate. Citrate + CoA <=> Acetyl-CoA + H2O + Oxaloacetate (R00351, EC 2.3.3.1, 2.3.3.5). Catalysed by citrate synthase: Desdi_0666.
(S)-Malate <=> Oxaloacetate. (S)-Malate + NAD+ <=> Oxaloacetate + NADH + H+ (R00342, EC 1.1.1.37). Catalysed by malate dehydrogenase: Desdi_0506.
Formate <=> CO2. Formate + NAD+ <=> H+ + CO2 + NADH (R00519, EC 1.17.1.9). Catalysed by formate dehydrogenase major subunit: Desdi_2985; formate dehydrogenase iron-sulfur subunit: Desdi_2984, Desdi_3103; formate dehydrogenase subunit gamma: Desdi_2983, Desdi_3104.
Glycolate <=> Glyoxylate. Glycolate + NADP+ <=> Glyoxylate + NADPH + H+ (R00465, EC 1.1.1.79). Catalysed by glyoxylate/hydroxypyruvate/2-ketogluconate reductase: Desdi_0803.
Glycolate => Glyoxylate. Glycolate + Acceptor <=> Glyoxylate + Reduced acceptor (R00476, EC 1.1.99.14). Catalysed by glycolate dehydrogenase FAD-linked subunit: Desdi_1808, Desdi_3089, Desdi_3090, Desdi_3248; glycolate dehydrogenase iron-sulfur subunit: Desdi_1809, Desdi_3091, Desdi_3247.
Glycolate <=> Glyoxylate. Glycolate + NAD+ <=> Glyoxylate + NADH + H+ (R00717, EC 1.1.1.26). Catalysed by glyoxylate reductase: Desdi_1941.
L-Glutamate => L-Glutamine. ATP + L-Glutamate + Ammonia <=> ADP + Orthophosphate + L-Glutamine (R00253, EC 6.3.1.2). Catalysed by glutamine synthetase: Desdi_0681, Desdi_0806, Desdi_1048.
Hydroxypyruvate <=> 2-Hydroxy-3-oxopropanoate (R01394, EC 5.3.1.22). Catalysed by hydroxypyruvate isomerase: Desdi_0938.
D-Glycerate <=> 2-Hydroxy-3-oxopropanoate. D-Glycerate + NAD+ <=> 2-Hydroxy-3-oxopropanoate + NADH + H+ (R01745, EC 1.1.1.60). Catalysed by 2-hydroxy-3-oxopropionate reductase: Desdi_0937.
D-Glycerate <=> 2-Hydroxy-3-oxopropanoate. D-Glycerate + NADP+ <=> 2-Hydroxy-3-oxopropanoate + NADPH + H+ (R01747, EC 1.1.1.60). Catalysed by 2-hydroxy-3-oxopropionate reductase: Desdi_0937.
D-Glycerate => 2-Phospho-D-glycerate. D-Glycerate + ATP <=> 2-Phospho-D-glycerate + ADP (R08572, EC 2.7.1.165). Catalysed by glycerate 2-kinase: Desdi_2291.
Acetate => Acetyl-CoA. ATP + Acetate + CoA <=> AMP + Diphosphate + Acetyl-CoA (R00235, EC 6.2.1.1). Catalysed by acetyl-CoA synthetase: Desdi_0481.
4-Hydroxy-2-oxoglutarate <=> Pyruvate + Glyoxylate (R00470, EC 4.1.3.16). Catalysed by 4-hydroxy-2-oxoglutarate aldolase: Desdi_0801.

Modules complete in this genome
Glycine cleavage system (M00621)
